# Lactiplantibacillus plantarum DR7

Carbohydrate-active enzymes of this genome, by CAZy family (locus or protein name [GenBank protein]).
Taxonomy ID: 1590
Lineage: cellular organisms; Bacteria; Bacillati; Bacillota; Bacilli; Lactobacillales; Lactobacillaceae; Lactiplantibacillus
Glycoside Hydrolases (GH) in 50 proteins; GlycosylTransferases (GT) in 43 proteins; Carbohydrate Esterases (CE) in 1 proteins; Auxiliary Activitys (AA) in 1 proteins; Carbohydrate-Binding Modules (CBM) in 13 proteins

GH1 (9): DWG19_05665 [AYA79900.1]; DWG19_07905 [AYA80326.1]; DWG19_09615 [AYA80641.1]; DWG19_11195 [AYA80934.1]; DWG19_11190 [AYA80933.1]; DWG19_10135 [AYA80738.1]; DWG19_01850 [AYA79207.1]; DWG19_07900 [AYA80325.1]; DWG19_07920 [AYA80329.1]
GH2 (1): DWG19_08055 [AYA80354.1]
GH13 (8): DWG19_13070 [AYA81286.1]; DWG19_06770 [AYA80108.1]; DWG19_09090 [AYA80547.1]; DWG19_07400 [AYA80226.1]; DWG19_06695 [AYA80093.1]; DWG19_06745 [AYA80103.1]; DWG19_06375 (TreC) [AYA80035.1]; DWG19_06680 [AYA80091.1]
GH25 (5): DWG19_11040 [AYA80908.1]; DWG19_12760 [AYA81229.1]; DWG19_09795 [AYA80675.1]; DWG19_00380 [AYA78922.1]; DWG19_02895 [AYA79389.1]
GH25+CBM50 (1): DWG19_14550 [AYA81544.1]
GH31 (1): DWG19_07870 [AYA80319.1]
GH32 (1): DWG19_06705 [AYA80095.1]
GH36 (2): DWG19_08045 [AYA80352.1]; DWG19_06715 [AYA80097.1]
GH38 (1): DWG19_09035 [AYA80537.1]
GH39 (1): DWG19_02750 [AYA79361.1]
GH42 (1): DWG19_08120 [AYA80367.1]
GH65 (4): DWG19_00545 [AYA78952.1]; DWG19_06735 [AYA80101.1]; DWG19_07385 [AYA80223.1]; DWG19_07885 [AYA80322.1]
GH73 (2): DWG19_11735 [AYA81042.1]; DWG19_02980 [AYA79406.1]
GH78 (2): DWG19_08100 [AYA80363.1]; DWG19_08110 [AYA80365.1]
GH85+CBM32 (1): DWG19_06730 [AYA80100.1]
GH126 (1): DWG19_04595 [AYA81736.1]
GH170 (3): DWG19_11240 [AYA80943.1]; DWG19_06445 [AYA80048.1]; DWG19_07925 [AYA80330.1]
GHnc (2): DWG19_14520 [AYA81538.1]; DWG19_12720 [AYA81767.1]
GT2 (17): DWG19_14230 [AYA81483.1]; DWG19_14595 [AYA81552.1]; DWG19_02645 [AYA79340.1]; DWG19_02690 [AYA79349.1]; DWG19_00395 (fragment) [AYA78924.1]; DWG19_02665 [AYA79344.1]; DWG19_01435 [AYA79127.1]; DWG19_01720 [AYA79182.1]; DWG19_11170 [AYA80929.1]; DWG19_02675 [AYA79346.1]; DWG19_02650 [AYA79341.1]; DWG19_02785 [AYA79368.1]; DWG19_04580 [AYA79701.1]; DWG19_01710 [AYA79180.1]; DWG19_14050 [AYA81448.1]; DWG19_11465 [AYA80988.1]; DWG19_00125 [AYA78875.1]
GT4 (14): DWG19_14215 [AYA81480.1]; DWG19_14220 [AYA81481.1]; DWG19_02395 [AYA79291.1]; DWG19_02190 [AYA79266.1]; DWG19_06345 [AYA80029.1]; DWG19_10905 [AYA80886.1]; DWG19_02770 [AYA79365.1]; DWG19_11695 [AYA81034.1]; DWG19_12285 [AYA81145.1]; DWG19_02230 [AYA79274.1]; DWG19_02765 [AYA79364.1]; DWG19_02400 [AYA79292.1]; DWG19_10910 [AYA80887.1]; DWG19_02195 [AYA79267.1]
GT5 (1): DWG19_07410 [AYA80228.1]
GT26 (1): DWG19_05160 [AYA79810.1]
GT28 (1): DWG19_13805 [AYA81404.1]
GT35 (1): DWG19_07405 (GlgP) [AYA80227.1]
GT51 (2): DWG19_01805 [AYA79199.1]; DWG19_00445 [AYA78933.1]
GT101 (1): DWG19_02685 [AYA79348.1]
GT111 (1): DWG19_02610 [AYA79333.1]
GT119 (3): DWG19_14060 [AYA81449.1]; DWG19_12960 [AYA81267.1]; DWG19_14570 [AYA81547.1]
GT125 (1): DWG19_02625 [AYA79336.1]
CE9 (1): DWG19_05170 (NagA) [AYA79812.1]
AA10 (1): DWG19_00675 [AYA78978.1]
CBM34+GH13 (1): DWG19_11285 [AYA80952.1]
CBM48+GH13 (1): DWG19_07425 [AYA80231.1]
CBM50 (6): DWG19_15360 [AYA81700.1]; DWG19_12775 [AYA81232.1]; DWG19_10895 [AYA80884.1]; DWG19_08325 [AYA80404.1]; DWG19_10900 [AYA80885.1]; DWG19_06180 [AYA79997.1]
CBM50+CBM50 (1): DWG19_13950 [AYA81432.1]
CBM50+GHnc (2): DWG19_06185 [AYA79998.1]; DWG19_10120 [AYA80735.1]